Organism: Actinobacillus suis ATCC 33415, genome GCF_000739435.1 (Gammaproteobacteria); 11 of 18 orthologous groups of one pathway present.

- GlpA, Glycerol-3-phosphate dehydrogenase (COG0578; EC 1.1.5.3): ASU1_RS05215 (WP_014991745.1, 561 aa)
- GpsA, Glycerol-3-phosphate dehydrogenase (COG0240; EC 1.1.1.94): ASU1_RS10810 (WP_039195598.1, 336 aa)
- DAK1, Dihydroxyacetone kinase (COG2376; EC 2.7.1.29;EC 2.7.1.121): ASU1_RS06900 (WP_014992056.1, 356 aa), ASU1_RS06905 (WP_014992057.1, 208 aa)
- LldD, Isopentenyl-diphosphate delta-isomerase (COG1304; EC 5.3.3.2): ASU1_RS09145 (WP_015674093.1, 381 aa)
- Dxr, 1-deoxy-D-xylulose 5-phosphate reductoisomerase (COG0743; EC 1.1.1.267): ASU1_RS05240 (WP_014991750.1, 396 aa)
- IspA, Geranylgeranyl pyrophosphate synthase (COG0142; EC 2.5.1.10): ASU1_RS00070 (WP_014990846.1, 331 aa), ASU1_RS04410 (WP_014991654.1, 297 aa)
- IspD, 2-C-methyl-D-erythritol 4-phosphate cytidylyltransferase (COG1211; EC 2.7.7.60): ASU1_RS02720 (WP_039194967.1, 226 aa), ASU1_RS10365 (WP_015674307.1, 238 aa)
- IspE, 4-diphosphocytidyl-2-C-methyl-D-erythritol 2-phosphate synthase (COG1947; EC 2.7.1.148): ASU1_RS02865 (WP_179130570.1, 285 aa)
- IspF, 2-C-methyl-D-erythritol 2,4-cyclodiphosphate synthase (COG0245; EC 4.6.1.12): ASU1_RS02715 (WP_014991338.1, 158 aa)
- IspG, 4-hydroxy-3-methylbut-2-enyl diphosphate synthase IspG/GcpE (COG0821; EC 1.17.7.1;EC 1.17.7.3): ASU1_RS00855 (WP_014990980.1, 370 aa)
- IspH, 4-Hydroxy-3-methylbut-2-enyl diphosphate reductase IspH (COG0761; EC 1.17.7.4): ASU1_RS08975 (WP_015674062.1, 314 aa)
Not found in this genome: GldA (COG0371), PksG (COG3425), HMG1 (COG1257), ERG12 (COG1577), ERG8 (COG3890), MVD1 (COG3407), Idi (COG1443)

Pathway or system: Isoprenoid biosynthesis.
